Organism: Miscanthus sinensis
Source: MapMan bin assignment (PLAZA 5.0)

Genes assigned to this bin (3):
- Misin07G502500
- Misin07G502600
- Misin08G301100

MapMan bin: Protein modification > targeting peptide maturation > mitochondrion > targeting peptid degrading peptidase (PreP)
Identifier: 18.11.2.6
Parent bin: Protein modification > targeting peptide maturation > mitochondrion
